AMP biosynthesis via de novo pathway in Thecamonas trahens ATCC 50062

Class: Purine metabolism. Proteins placed by automatic annotation (unreviewed entries).

Sub-pathway: AMP from IMP
Step 1 of 2: adenylosuccinate synthase (EC 6.3.4.4). Genes: AMSG_03724 (A0A0L0D4W7)
  IMP + L-aspartate + GTP = N(6)-(1,2-dicarboxyethyl)-AMP + GDP + phosphate + 2 H(+) [RHEA:15753]
Step 2 of 2: adenylosuccinate lyase (EC 4.3.2.2). Genes: AMSG_03498 (A0A0L0D718)
  (2S)-2-[5-amino-1-(5-phospho-beta-D-ribosyl)imidazole-4-carboxamido]succinate = 5-amino-1-(5-phospho-beta-D-ribosyl)imidazole-4-carboxamide + fumarate [RHEA:23920]
  N(6)-(1,2-dicarboxyethyl)-AMP = fumarate + AMP [RHEA:16853]
